# Sulfur metabolism - Rathayibacter festucae
KEGG pathway rfs00920
Organism: Rathayibacter festucae (Prokaryotes > Bacteria > Actinomycetota > Rathayibacter)
Derived from the reference map by orthology, which does not show that the pathway is active here.
Class: Metabolism > Energy metabolism

[Cysteine biosynthesis, serine => cysteine (module M00021, complete in this genome)]
1. L-Serine => O-Acetyl-L-serine. L-Serine + Acetyl-CoA <=> O-Acetyl-L-serine + CoA (R00586, EC 2.3.1.30). Catalysed by serine O-acetyltransferase: cysE (C1I64_12715).
2. O-Acetyl-L-serine + Hydrogen sulfide => L-Cysteine. O-Acetyl-L-serine + Hydrogen sulfide <=> L-Cysteine + Acetate (R00897, EC 2.5.1.47). Catalysed by cysteine synthase: cysK (C1I64_12720).

[Further reactions]
* Thiosulfate => Tetrathionate. 2 Thiosulfate + Decylubiquinone <=> Tetrathionate + Decylubiquinol (R07177, EC 1.8.5.2). Catalysed by thiosulfate dehydrogenase (quinone) large subunit: C1I64_16115.
* O-Succinyl-L-homoserine + Hydrogen sulfide => Succinate + L-Homocysteine. O-Succinyl-L-homoserine + Hydrogen sulfide <=> L-Homocysteine + Succinate (R01288, EC 2.5.1.48). Catalysed by cystathionine gamma-synthase: C1I64_11900.
* Hydrogen sulfide => Polysulfide. n Hydrogen sulfide + n Quinone <=> Polysulfide + n Hydroquinone (R10152, EC 1.8.5.4). Catalysed by sulfide:quinone oxidoreductase: C1I64_04060.
* Thiosulfate => Sulfite. Thiosulfate + Cyanide ion <=> Sulfite + Thiocyanate (R01931, EC 2.8.1.1). Catalysed by thiosulfate/3-mercaptopyruvate sulfurtransferase: C1I64_09195, C1I64_05720, C1I64_11070.
* L-Homoserine => O-Succinyl-L-homoserine. Succinyl-CoA + L-Homoserine <=> CoA + O-Succinyl-L-homoserine (R01777, EC 2.3.1.46). Catalysed by homoserine O-acetyltransferase/O-succinyltransferase: C1I64_02730.
* Alkanesulfonate => Sulfite. Alkanesulfonate + Reduced FMN + Oxygen <=> Aldehyde + FMN + Sulfite + H2O (R07210, EC 1.14.14.5). Catalysed by FMN reductase: C1I64_00230; alkanesulfonate monooxygenase: C1I64_09240.
* Methanesulfonic acid => Sulfite. Methanesulfonic acid + Reduced FMN + Oxygen <=> FMN + Sulfite + H2O + Formaldehyde (R10206, EC 1.14.14.34, 1.14.14.5). Catalysed by FMN reductase: C1I64_00230; alkanesulfonate monooxygenase: C1I64_09240.

[Other genes on the map]
* C1I64_15770: aliphatic sulfonates ABC transporter substrate-binding protein [K15553]
* C1I64_15775: nitrate ABC transporter permease [K15554]
* C1I64_15765: ABC transporter [K15555; EC 7.6.2.14]

[Modules complete in this genome]
* Cysteine biosynthesis, serine => cysteine (M00021)
